Organism: Actinidia chinensis

Inferred computationally, by protein orthology, from the curated rice pathway; names of forms and residue numbers follow that pathway's proteins.

Steps in order:

Step 1. Asparaginase
Inputs: H2O + L-Asn
Outputs: L-Asp + NH3
Compartment: cytosol
Catalyst: asparaginase, asparaginase activity (EC 3.5.1.1)
Where:
  L-Asn = L-asparagine zwitterion
  L-Asp = L-aspartate(1-)
  asparaginase = any of CEY00_Acc09108, Homologues of L-asparaginase precursor protein (LOC_OS04G46370.1), CEY00_Acc29296, Homologues of asparaginase (LOC_Os04g55710)
  Homologues of L-asparaginase precursor protein (LOC_OS04G46370.1) = any of CEY00_Acc03588, CEY00_Acc27923
  Homologues of asparaginase (LOC_Os04g55710) = any of CEY00_Acc04755, CEY00_Acc23776
Followed by: step 2
Leads on, in another pathway, to: Aspartate aminotransferase; Conversion of L-Glu to L-Asp

Step 2. Aspartate aminotransferase
Inputs: L-Asp + 2OG
Outputs: L-Glu + OA
Compartment: cytosol
Where:
  2OG = 2-oxoglutarate(2-)
  L-Glu = L-glutamate(1-)
  OA = oxaloacetate(2-)

Genes (6): CEY00_Acc03588, CEY00_Acc04755, CEY00_Acc09108, CEY00_Acc23776, CEY00_Acc27923, CEY00_Acc29296

Pathway: Asparagine degradation I
Plant Reactome R-ACH-1119393; GO: obsolete L-asparagine catabolic process via L-aspartate (GO:0033345)

Parent pathway: Amino acid catabolism